Pathway: Citrate cycle (TCA cycle) - Citrobacter freundii CFNIH1
KEGG pathway cfd00020
Organism: Citrobacter freundii CFNIH1 (Prokaryotes > Bacteria > Enterobacteria > Citrobacter)
The steps and any description are KEGG's general ones. This genome's genes are matched to them by orthology.
Class: Metabolism > Carbohydrate metabolism

The citrate cycle (TCA cycle, Krebs cycle) is an important aerobic pathway for the final steps of the oxidation of carbohydrates and fatty acids. The cycle starts with acetyl-CoA, the activated form of acetate, derived from glycolysis and pyruvate oxidation for carbohydrates and from beta oxidation of fatty acids. The two-carbon acetyl group in acetyl-CoA is transferred to the four-carbon compound of oxaloacetate to form the six-carbon compound of citrate. In a series of reactions two carbons in citrate are oxidized to CO2 and the reaction pathway supplies NADH for use in the oxidative phosphorylation and other metabolic processes. The pathway also supplies important precursor metabolites including 2-oxoglutarate. At the end of the cycle the remaining four-carbon part is transformed back to oxaloacetate. According to the genome sequence data, many organisms seem to lack genes for the full cycle, but contain genes for specific segments.

Citrate cycle (TCA cycle, Krebs cycle) (module M00009, complete in this genome):
1) Acetyl-CoA + Oxaloacetate <=> Citrate. Citrate + CoA <=> Acetyl-CoA + H2O + Oxaloacetate (R00351, EC 2.3.3.1, 2.3.3.5). Catalysed by citrate synthase: gltA (CFNIH1_13675); 2-methylcitrate synthase: CFNIH1_11730.
2) Citrate <=> Isocitrate. Citrate <=> cis-Aconitate + H2O (R01325, EC 4.2.1.3). Catalysed by aconitate hydratase: CFNIH1_18855; aconitate hydratase 2 / 2-methylisocitrate dehydratase: CFNIH1_01315. Then: Isocitrate <=> cis-Aconitate + H2O (R01900, EC 4.2.1.3). Catalysed by aconitate hydratase: CFNIH1_18855; aconitate hydratase 2 / 2-methylisocitrate dehydratase: CFNIH1_01315. Alternatively: Citrate <=> Isocitrate (R01324, EC 4.2.1.3). Catalysed by aconitate hydratase: CFNIH1_18855; aconitate hydratase 2 / 2-methylisocitrate dehydratase: CFNIH1_01315.
3) Isocitrate => 2-Oxoglutarate. Isocitrate + NADP+ <=> Oxalosuccinate + NADPH + H+ (R01899, EC 1.1.1.42). Catalysed by isocitrate dehydrogenase: CFNIH1_15815. Then: Oxalosuccinate <=> 2-Oxoglutarate + CO2 (R00268, EC 1.1.1.42). Catalysed by isocitrate dehydrogenase: CFNIH1_15815. Alternatively: Isocitrate + NADP+ <=> 2-Oxoglutarate + CO2 + NADPH + H+ (R00267, EC 1.1.1.42). Catalysed by isocitrate dehydrogenase: CFNIH1_15815.
4) 2-Oxoglutarate + Enzyme N6-(lipoyl)lysine => [Dihydrolipoyllysine-residue succinyltransferase] S-succinyldihydrolipoyllysine. 2-Oxoglutarate + Thiamin diphosphate <=> 3-Carboxy-1-hydroxypropyl-ThPP + CO2 (R00621, EC 1.2.4.2). Catalysed by 2-oxoglutarate dehydrogenase E1 component: CFNIH1_13700. Then: 3-Carboxy-1-hydroxypropyl-ThPP + Enzyme N6-(lipoyl)lysine <=> [Dihydrolipoyllysine-residue succinyltransferase] S-succinyldihydrolipoyllysine + Thiamin diphosphate (R03316, EC 1.2.4.2). Catalysed by 2-oxoglutarate dehydrogenase E1 component: CFNIH1_13700. Alternatively: 2-Oxoglutarate + Enzyme N6-(lipoyl)lysine <=> [Dihydrolipoyllysine-residue succinyltransferase] S-succinyldihydrolipoyllysine + CO2 (R01700, EC 1.2.4.2). Catalysed by 2-oxoglutarate dehydrogenase E1 component: CFNIH1_13700.
5) [Dihydrolipoyllysine-residue succinyltransferase] S-succinyldihydrolipoyllysine <=> Succinyl-CoA + Enzyme N6-(dihydrolipoyl)lysine. Succinyl-CoA + Enzyme N6-(dihydrolipoyl)lysine <=> CoA + [Dihydrolipoyllysine-residue succinyltransferase] S-succinyldihydrolipoyllysine (R02570, EC 2.3.1.61). Catalysed by 2-oxoglutarate dehydrogenase E2 component (dihydrolipoamide succinyltransferase): CFNIH1_13705.
6) Enzyme N6-(dihydrolipoyl)lysine <=> Enzyme N6-(lipoyl)lysine. Enzyme N6-(dihydrolipoyl)lysine + NAD+ <=> Enzyme N6-(lipoyl)lysine + NADH + H+ (R07618, EC 1.8.1.4). Catalysed by dihydrolipoyl dehydrogenase: CFNIH1_10285.
7) Succinyl-CoA <=> Succinate. ATP + Succinate + CoA <=> ADP + Orthophosphate + Succinyl-CoA (R00405, EC 6.2.1.5). Catalysed by succinyl-CoA synthetase alpha subunit: CFNIH1_13715; succinyl-CoA synthetase beta subunit: sucC (CFNIH1_13710).
8) Succinate <=> Fumarate. Quinone + Succinate <=> Hydroquinone + Fumarate (R02164, EC 1.3.5.1). Catalysed by succinate dehydrogenase flavoprotein subunit: sdhA (CFNIH1_13690); succinate dehydrogenase iron-sulfur subunit: sdhB (CFNIH1_13695); succinate dehydrogenase cytochrome b subunit: sdhC (CFNIH1_13680); succinate dehydrogenase membrane anchor subunit: sdhD (CFNIH1_13685); succinate dehydrogenase flavoprotein subunit: CFNIH1_08440; succinate dehydrogenase iron-sulfur subunit: CFNIH1_08435; succinate dehydrogenase subunit C: CFNIH1_08430; succinate dehydrogenase subunit D: CFNIH1_08425.
9) Fumarate <=> (S)-Malate. (S)-Malate <=> Fumarate + H2O (R01082, EC 4.2.1.2). Catalysed by fumarate hydratase D: CFNIH1_16925; fumarate hydratase, class I: CFNIH1_08275, CFNIH1_13745, CFNIH1_17395; fumarate hydratase, class II: fumC (CFNIH1_17400); fumarate hydratase E: CFNIH1_01630.
10) (S)-Malate => Oxaloacetate. (S)-Malate + NAD+ <=> Oxaloacetate + NADH + H+ (R00342, EC 1.1.1.37). Catalysed by malate dehydrogenase: CFNIH1_03395. Alternatively: (S)-Malate + Quinone <=> Oxaloacetate + Hydroquinone (R00361, EC 1.1.5.4). Catalysed by malate dehydrogenase (quinone): CFNIH1_22660.

Pyruvate oxidation, pyruvate => acetyl-CoA (module M00307, complete in this genome):
1) Pyruvate + Thiamin diphosphate => 2-(alpha-Hydroxyethyl)thiamine diphosphate. Pyruvate + Thiamin diphosphate <=> 2-(alpha-Hydroxyethyl)thiamine diphosphate + CO2 (R00014, EC 1.2.4.1). Catalysed by pyruvate dehydrogenase E1 component: aceE (CFNIH1_10275).
2) 2-(alpha-Hydroxyethyl)thiamine diphosphate + Enzyme N6-(lipoyl)lysine <=> [Dihydrolipoyllysine-residue acetyltransferase] S-acetyldihydrolipoyllysine + Thiamin diphosphate (R03270, EC 1.2.4.1). Catalysed by pyruvate dehydrogenase E1 component: aceE.
3) [Dihydrolipoyllysine-residue acetyltransferase] S-acetyldihydrolipoyllysine <=> Acetyl-CoA + Enzyme N6-(dihydrolipoyl)lysine. Acetyl-CoA + Enzyme N6-(dihydrolipoyl)lysine <=> CoA + [Dihydrolipoyllysine-residue acetyltransferase] S-acetyldihydrolipoyllysine (R02569, EC 2.3.1.12). Catalysed by pyruvate dehydrogenase E2 component (dihydrolipoyllysine-residue acetyltransferase): aceF (CFNIH1_10280).
- Alternative to steps 1-3: Pyruvate => Acetyl-CoA. Pyruvate + CoA + NAD+ <=> Acetyl-CoA + CO2 + NADH + H+ (R00209, EC 1.2.1.104). Catalysed by pyruvate dehydrogenase E1 component: aceE; dihydrolipoyl dehydrogenase: CFNIH1_10285; pyruvate dehydrogenase E2 component (dihydrolipoyllysine-residue acetyltransferase): aceF. Alternatively: 2 Reduced ferredoxin + Acetyl-CoA + CO2 + 2 H+ <=> 2 Oxidized ferredoxin + Pyruvate + CoA (R01196, EC 1.2.7.1). Catalysed by pyruvate-ferredoxin/flavodoxin oxidoreductase: CFNIH1_18425. Alternatively: Pyruvate + CoA + Oxidized flavodoxin <=> Acetyl-CoA + CO2 + Reduced flavodoxin (R10866, EC 1.2.8.1). Catalysed by pyruvate-ferredoxin/flavodoxin oxidoreductase: CFNIH1_18425.
4) Enzyme N6-(dihydrolipoyl)lysine <=> Enzyme N6-(lipoyl)lysine. Reaction R07618 (CFNIH1_10285), as in step 6 of module M00009.

Further reactions:
- Oxaloacetate => Phosphoenolpyruvate. ATP + Oxaloacetate <=> ADP + Phosphoenolpyruvate + CO2 (R00341, EC 4.1.1.49). Catalysed by phosphoenolpyruvate carboxykinase (ATP): CFNIH1_04675.

Compounds on the reference map, across all species:
Pyruvate; Acetyl-CoA; 2-Oxoglutarate; Oxaloacetate; Succinate; Thiamin diphosphate; Phosphoenolpyruvate; Succinyl-CoA; Fumarate; (S)-Malate; Citrate; Isocitrate; cis-Aconitate; 2-(alpha-Hydroxyethyl)thiamine diphosphate; Oxalosuccinate; 3-Carboxy-1-hydroxypropyl-ThPP; Enzyme N6-(lipoyl)lysine; Enzyme N6-(dihydrolipoyl)lysine; [Dihydrolipoyllysine-residue succinyltransferase] S-succinyldihydrolipoyllysine; [Dihydrolipoyllysine-residue acetyltransferase] S-acetyldihydrolipoyllysine

Modules complete in this genome:
- Citrate cycle, first carbon oxidation, oxaloacetate => 2-oxoglutarate (M00010)
- Citrate cycle, second carbon oxidation, 2-oxoglutarate => oxaloacetate (M00011)
- Gluconeogenesis, oxaloacetate => fructose-6P (M00003)
- Citrate cycle (TCA cycle, Krebs cycle) (M00009)
- Pyruvate oxidation, pyruvate => acetyl-CoA (M00307)
- Methylcitrate cycle (M00982)

Related pathways:
- Glycolysis / Gluconeogenesis; Ascorbate and aldarate metabolism; Fatty acid biosynthesis; Fatty acid degradation; Oxidative phosphorylation; Arginine biosynthesis; Alanine, aspartate and glutamate metabolism; Valine, leucine and isoleucine degradation; Tyrosine metabolism; D-Amino acid metabolism; Glyoxylate and dicarboxylate metabolism
